Organism: Solidesulfovibrio carbinolicus. Proteins placed by automatic annotation (unreviewed entries).

Sub-pathway: deamido-NAD(+) from nicotinate D-ribonucleotide
Step 1 of 1: nicotinate-nucleotide adenylyltransferase (EC 2.7.7.18). Genes: nadD (C3Y92_10850, A0A4P6HKE0)
  nicotinate beta-D-ribonucleotide + ATP + H(+) = deamido-NAD(+) + diphosphate [RHEA:22860]

Sub-pathway: NAD(+) from deamido-NAD(+) (L-Gln route)
Step 1 of 1: NAD(+) synthase (glutamine-hydrolyzing) (EC 6.3.5.1). Genes: nadE (C3Y92_06615, A0A4P6HKA6)
  deamido-NAD(+) + L-glutamine + ATP + H2O = L-glutamate + AMP + diphosphate + NAD(+) + H(+) [RHEA:24384]

Sub-pathway: iminoaspartate from L-aspartate (oxidase route)
Step 1 of 1: L-aspartate oxidase (EC 1.4.3.16). Genes: nadB (C3Y92_08315, A0A4P6HL14)
  L-aspartate + O2 = iminosuccinate + H2O2 [RHEA:25876]

Not placed at a step:
Other members. Genes: C3Y92_08320 (A0A4P6HK20), nadC (C3Y92_08325, A0A4P6HKR6)

Pathway: NAD(+) biosynthesis (cofactor biosynthesis) in Solidesulfovibrio carbinolicus.
